Organism: Mycolicibacterium gilvum Spyr1. Proteins placed by automatic annotation (unreviewed entries).

Member: glutamate--cysteine ligase (EC 6.3.2.2). Genes: egtA (Mspyr1_48640, E6TJK6)
  L-cysteine + L-glutamate + ATP = gamma-L-glutamyl-L-cysteine + ADP + phosphate + H(+) [RHEA:13285]
Member: L-histidine N(alpha)-methyltransferase (EC 2.1.1.44). Genes: egtD (Mspyr1_48610, E6TJK3)
  L-histidine + 3 S-adenosyl-L-methionine = hercynine + 3 S-adenosyl-L-homocysteine + 3 H(+) [RHEA:38471]
Member: gamma-glutamyl hercynylcysteine S-oxide synthase (EC 1.14.99.50). Genes: egtB (Mspyr1_48630, E6TJK5)
  gamma-L-glutamyl-L-cysteine + hercynine + O2 = gamma-L-glutamyl-hercynylcysteine S-oxide + H2O [RHEA:42672]
Member: gamma-glutamyl hercynylcysteine S-oxide hydrolase (EC 3.5.1.118). Genes: egtC (Mspyr1_48620, E6TJK4)
  gamma-L-glutamyl-hercynylcysteine S-oxide + H2O = S-(hercyn-2-yl)-L-cysteine S-oxide + L-glutamate [RHEA:42684]
Member: hercynylcysteine S-oxide lyase (EC 4.4.1.36). Genes: egtE (Mspyr1_48600, E6TJK2)
  S-(hercyn-2-yl)-L-cysteine S-oxide + AH2 + H(+) = ergothioneine + pyruvate + A + NH4(+) [RHEA:42688]

Pathway: ergothioneine biosynthesis (amino-acid biosynthesis) in Mycolicibacterium gilvum Spyr1.
